Alternate Carbon Metabolism in Pseudomonas nicosulfuronedens
Subsystem of Pseudomonas nicosulfuronedens S14 (Dengtongchu/Genome-metabolic-model), a genome-scale metabolic model of Pseudomonas nicosulfuronedens. It holds 106 reactions and 116 genes.
The model file names no subsystems; reactions are grouped by the subsystem or pathway that their identifiers have in BiGG, VMH, KEGG or MetaCyc, so a group may be only a fragment of its pathway.

1. 1,3-propanediol dehydrogenase (13PPDH2)
   3-Hydroxypropanal + H+ + NADPH <=> 1,3-Propanediol + NADP+  (cytosol)

2. 3-hydroxycinnamate hydroxylase (3HCINNMH), EC 1.14.13.127
   3-hydroxycinnamic acid + H+ + NADH + O2 => 2,3-dihydroxicinnamic acid + H2O + NAD+  (cytosol)
   Genes: NODE_20_length_19242_cov_45_013968_3
   Rhea 27846, 27847; KEGG R06787; MetaNetX MNXR94893

3. 2,3-dihydroxycinnamate 1,2-dioxygenase (DHCINDO), EC 1.13.11.16
   2,3-dihydroxicinnamic acid + O2 => H+ + 2-hydroxy-6-ketononatrienedioate  (cytosol)
   KEGG R06788; MetaNetX MNXR97379

4. 2-hydroxy-6-ketononotrienedioate hydrolase (HKNTDH), EC 3.7.1.14
   H2O + 2-hydroxy-6-ketononatrienedioate => Fumarate + H+ + 2-Oxopent-4-enoate  (cytosol)
   Genes: NODE_7_length_319755_cov_42_282197_170
   MetaNetX MNXR138519

5. 2-oxopent-4-enoate hydratase (OP4ENH), EC 4.2.1.80
   H2O + 2-Oxopent-4-enoate => 4-Hydroxy-2-oxopentanoate  (cytosol)
   Genes: NODE_1_length_875225_cov_42_562440_724
   Rhea 22580, 22581; MetaNetX MNXR126136

6. 4-hydroxy-2-oxopentanoate aldolase (HOPNTAL), EC 4.1.2.n4, 4.1.3.39
   4-Hydroxy-2-oxopentanoate => Acetaldehyde + Pyruvate  (cytosol)
   Genes: NODE_3_length_709285_cov_42_703173_377
   KEGG R00750; MetaNetX MNXR100679

7. Aldehyde dehydrogenase (acetaldehyde, NAD) (ALDD2x), EC 1.2.1.3, 1.2.1.5
   Acetaldehyde + H2O + NAD+ => Acetate + 2 H+ + NADH  (cytosol)
   Genes: NODE_15_length_83637_cov_43_660544_53 or NODE_2_length_738414_cov_42_341736_575 or NODE_2_length_738414_cov_42_341736_632 or NODE_4_length_586607_cov_42_502454_370 or NODE_7_length_319755_cov_42_282197_202
   Rhea 25294, 25295; KEGG R00710; MetaNetX MNXR95749

8. Aldehyde dehydrogenase (acetaldehyde, NADP) (ALDD2y), EC 1.2.1.-, 1.2.1.4, 1.2.1.5
   Acetaldehyde + H2O + NADP+ => Acetate + 2 H+ + NADPH  (cytosol)
   Genes: NODE_7_length_319755_cov_42_282197_101 or NODE_7_length_319755_cov_42_282197_202
   Rhea 25298, 25299; KEGG R00711; MetaNetX MNXR95750

9. 2-dehydro-3-deoxy-6-phosphogalactonate aldolase (DDPGALA), EC 4.1.2.21, 4.1.2.55
   2-Dehydro-3-deoxy-D-galactonate 6-phosphate <=> Glyceraldehyde 3-phosphate + Pyruvate  (cytosol)
   Rhea 24464, 24465; KEGG R01064; MetaNetX MNXR97220

10. Methylisocitrate lyase (MCITL2), EC 4.1.3.30
   Methylisocitrate <=> Pyruvate + Succinate  (cytosol)
   Genes: NODE_15_length_83637_cov_43_660544_67 or NODE_3_length_709285_cov_42_703173_503
   Rhea 16809, 16810; KEGG R00409; MetaNetX MNXR101415

11. Propanoyl-CoA: succinate CoA-transferase (PPCSCT), EC 2.8.3.1
   Propanoyl-CoA + Succinate => Propionate (n-C3:0) + Succinyl-CoA  (cytosol)
   Genes: NODE_2_length_738414_cov_42_341736_407
   MetaNetX MNXR103103

12. Propionate kinase (PPAKr), EC 2.7.2.15
   ADP + Propanoyl phosphate <=> ATP + Propionate (n-C3:0)  (cytosol)
   Genes: NODE_4_length_586607_cov_42_502454_397 or NODE_7_length_319755_cov_42_282197_163
   MetaNetX MNXR95897

13. Methylmalonyl-CoA mutase (MMM2), EC 5.4.99.2
   Succinyl-CoA => (R)-Methylmalonyl-CoA  (cytosol)
   Rhea 22888, 22889; KEGG R00833; MetaNetX MNXR101661

14. Methylmalonyl-CoA epimerase (MME), EC 5.1.99.1
   (R)-Methylmalonyl-CoA <=> (S)-Methylmalonyl-CoA  (cytosol)
   Genes: NODE_12_length_113060_cov_41_574721_68 or NODE_6_length_421835_cov_42_250197_239
   Rhea 20553, 20554; KEGG R02765; MetaNetX MNXR101657

15. Methylmalonyl-CoA decarboxylase (MMCD), EC 4.1.1.41, 4.1.1.9
   H+ + (S)-Methylmalonyl-CoA => CO2 + Propanoyl-CoA  (cytosol)
   Rhea 21396, 21397; KEGG R00923; MetaNetX MNXR101656

16. 2-methylcitrate synthase (MCITS), EC 2.3.3.5
   H2O + Oxaloacetate + Propanoyl-CoA => 2-Methylcitrate + CoA + H+  (cytosol)
   Genes: NODE_15_length_83637_cov_43_660544_66
   Rhea 23780, 23781; KEGG R00931; MetaNetX MNXR101417

17. 2-methylcitrate dehydratase (MCITD), EC 4.2.1.79
   2-Methylcitrate => Cis-2-Methylaconitate + H2O  (cytosol)
   Genes: NODE_12_length_113060_cov_41_574721_59
   Rhea 17725, 17726; KEGG R04424; MetaNetX MNXR101413

18. 2-methylisocitrate dehydratase (MICITDr), EC 4.2.1.99
   Cis-2-Methylaconitate + H2O <=> Methylisocitrate  (cytosol)
   Genes: NODE_15_length_83637_cov_43_660544_65
   Rhea 17941, 17942; KEGG R04425; MetaNetX MNXR101580

19. Propanoyl-CoA:NADP+ 2-oxidoreductase (PCNO), EC 1.3.1.-, 1.3.1.84
   NADP+ + Propanoyl-CoA <=> H+ + NADPH + Propenoyl-CoA  (cytosol)
   Genes: NODE_5_length_437881_cov_41_577754_204
   Rhea 26454, 26455; KEGG R00919; MetaNetX MNXR102415

20. Phosphate acetyltransferase (PTA2), EC 2.3.1.222, 2.3.1.8
   Phosphate + Propanoyl-CoA => CoA + Propanoyl phosphate  (cytosol)
   Genes: NODE_7_length_319755_cov_42_282197_164
   Rhea 28046, 28047; KEGG R00921; MetaNetX MNXR102416

21. 3-(3-hydroxy-phenyl)propionate hydroxylase (3HPPPNH), EC 1.14.13.127
   3-(3-hydroxy-phenyl)propionate + H+ + NADH + O2 => 3-(2,3-Dihydroxyphenyl)propanoate + H2O + NAD+  (cytosol)
   Genes: NODE_20_length_19242_cov_45_013968_3
   Rhea 24785, 24786; KEGG R06786; MetaNetX MNXR94903

22. 2,3-dihydroxypheylpropionate 1,2-dioxygenase (HPPPNDO), EC 1.13.11.16
   3-(2,3-Dihydroxyphenyl)propanoate + O2 => H+ + 2-Hydroxy-6-oxonona-2,4-diene-1,9-dioate  (cytosol)
   Rhea 23840, 23841; KEGG R04376; MetaNetX MNXR100695

23. 2-hydroxy-6-ketonona-2,4-dienedioic acid hydrolase (HKNDDH), EC 3.7.1.14
   H2O + 2-Hydroxy-6-oxonona-2,4-diene-1,9-dioate => H+ + 2-Oxopent-4-enoate + Succinate  (cytosol)
   Genes: NODE_7_length_319755_cov_42_282197_170
   MetaNetX MNXR138518

24. N-acetylmuramate 6-phosphate hydrolase (ACM6PH), EC 4.2.1.126
   N-acetylmuramate 6-phosphate + H2O => N-Acetyl-D-glucosamine 6-phosphate + D-Lactate  (cytosol)
   Rhea 26410, 26411; KEGG R08555; MetaNetX MNXR95273

25. N-acetylglucosamine-6-phosphate deacetylase (AGDC), EC 3.5.1.25
   N-Acetyl-D-glucosamine 6-phosphate + H2O => Acetate + D-Glucosamine 6-phosphate  (cytosol)
   Genes: NODE_1_length_875225_cov_42_562440_433
   Rhea 22936, 22937; KEGG R02059; MetaNetX MNXR95528

26. N-acetylmannosamine 6-phosphate epimerase (AMANAPEr), EC 5.1.3.9
   N-Acetyl-D-mannosamine 6-phosphate <=> N-Acetyl-D-glucosamine 6-phosphate  (cytosol)
   Rhea 25257, 25258; KEGG R02087; MetaNetX MNXR95804

27. Alcohol dehydrogenase (methanol) (ALCD1), EC 1.1.1.244
   Methanol + NAD+ <=> Formaldehyde + H+ + NADH  (cytosol)
   Genes: NODE_1_length_875225_cov_42_562440_314
   Rhea 19401, 19402; KEGG R00605; MetaNetX MNXR95708

28. Alcohol dehydrogenase (glycerol) (ALCD19), EC 1.1.1.21, 1.1.1.72
   D-Glyceraldehyde + H+ + NADH <=> Glycerol + NAD+  (cytosol)
   Genes: NODE_12_length_113060_cov_41_574721_78 or NODE_15_length_83637_cov_43_660544_53 or NODE_1_length_875225_cov_42_562440_579 or NODE_2_length_738414_cov_42_341736_667 or NODE_4_length_586607_cov_42_502454_466 or NODE_5_length_437881_cov_41_577754_204
   Rhea 30027, 30028; KEGG R01036; MetaNetX MNXR95709

29. Glycerol kinase (GLYK), EC 2.7.1.30
   ATP + Glycerol => ADP + Glycerol 3-phosphate + H+  (cytosol)
   Genes: NODE_1_length_875225_cov_42_562440_457
   Rhea 21644, 21645; KEGG R00847; MetaNetX MNXR100348

30. Glycerol-3-phosphate dehydrogenase (NADP) (G3PD2), EC 1.1.1.94
   Glycerol 3-phosphate + NADP+ <=> Dihydroxyacetone phosphate + H+ + NADPH  (cytosol)
   Genes: NODE_5_length_437881_cov_41_577754_7
   Rhea 11096, 11097; KEGG R00844; MetaNetX MNXR99877

31. Alkaline phosphatase (ALKP), EC 3.1.3.1, 3.1.3.2
   Dihydroxyacetone phosphate + H2O => Dihydroxyacetone + Phosphate  (cytosol)
   Genes: NODE_2_length_738414_cov_42_341736_258
   Rhea 51728, 51729; KEGG R01010; MetaNetX MNXR95764

32. Dihydroxyacetone phosphotransferase (DHAPT), EC 2.7.1.121
   Dihydroxyacetone + Phosphoenolpyruvate => Dihydroxyacetone phosphate + Pyruvate  (cytosol)
   Genes: NODE_3_length_709285_cov_42_703173_166
   Rhea 18381, 18382; KEGG R01012; MetaNetX MNXR97364

33. L-fuculose 1-phosphate aldolase (FCLPA), EC 4.1.2.17
   L-Fuculose 1-phosphate <=> Dihydroxyacetone phosphate + L-Lactaldehyde  (cytosol)
   Genes: NODE_2_length_738414_cov_42_341736_568 or NODE_3_length_709285_cov_42_703173_401
   Rhea 12933, 12934; KEGG R02262; MetaNetX MNXR99470

34. Lactaldehyde dehydrogenase (LCADi), EC 1.2.1.22
   H2O + L-Lactaldehyde + NAD+ => 2 H+ + L-Lactate + NADH  (cytosol)
   Genes: NODE_15_length_83637_cov_43_660544_53 or NODE_4_length_586607_cov_42_502454_370 or NODE_7_length_319755_cov_42_282197_202
   Rhea 14277, 14278; KEGG R01446; MetaNetX MNXR101018

35. Lacaldehyde reductase (S-propane-1,2-diol forming) (LCARS), EC 1.1.1.77
   H+ + L-Lactaldehyde + NADH <=> (S)-Propane-1,2-diol + NAD+  (cytosol)
   Genes: NODE_1_length_875225_cov_42_562440_314 or NODE_4_length_586607_cov_42_502454_466 or NODE_5_length_437881_cov_41_577754_242
   Rhea 15933, 15934; KEGG R02258; MetaNetX MNXR95714

36. Alcohol dehydrogenase (butanol) (ALCD4), EC 1.1.1.-
   Butanol + NAD+ <=> Butanal + H+ + NADH  (cytosol)
   Genes: NODE_4_length_586607_cov_42_502454_466
   Rhea 33199, 33200; KEGG R03544; MetaNetX MNXR95728

37. Aldehyde dehydrogenase (butanal, NAD) (ALDD4)
   Butanal + H2O + NAD+ => Butyrate (n-C4:0) + 2 H+ + NADH  (cytosol)
   Genes: NODE_4_length_586607_cov_42_502454_370 or NODE_7_length_319755_cov_42_282197_202
   MetaNetX MNXR95755

38. Acetyl-CoA:butyrate-CoA transferase (BUTCT), EC 2.8.3.8
   Acetyl-CoA + Butyrate (n-C4:0) => Acetate + Butanoyl-CoA  (cytosol)
   Genes: NODE_5_length_437881_cov_41_577754_298
   MetaNetX MNXR96217

39. Aldehyde dehydrogenase (phenylacetaldehyde, NAD) (ALDD19xr), EC 1.2.1.39, 1.2.1.5
   H2O + NAD+ + Phenylacetaldehyde <=> 2 H+ + NADH + Phenylacetic acid  (cytosol)
   Genes: NODE_15_length_83637_cov_43_660544_53 or NODE_5_length_437881_cov_41_577754_334 or NODE_7_length_319755_cov_42_282197_202
   Rhea 21392, 21393; KEGG R02536; MetaNetX MNXR95743

40. Allantoate amidohydrolase (ALLTAMH), EC 3.5.3.9
   Allantoate + 2 H2O + 2 H+ => CO2 + 2 Ammonium + (-)-Ureidoglycolate  (cytosol)
   Genes: NODE_14_length_110443_cov_41_933700_3 or NODE_7_length_319755_cov_42_282197_84
   Rhea 32279, 32280; MetaNetX MNXR95768

41. L-arabinose isomerase (ARAI), EC 5.3.1.4, 5.3.1.5
   L-Arabinose <=> L-Ribulose  (cytosol)
   MetaNetX MNXR95922

42. L-ribulokinase (L-ribulose) (RBK_L1), EC 2.7.1.16
   ATP + L-Ribulose => ADP + H+ + L-Ribulose 5-phosphate  (cytosol)
   Genes: NODE_8_length_224029_cov_42_417701_126
   Rhea 22072, 22073; KEGG R02439; MetaNetX MNXR103433

43. L-ribulose-phosphate 4-epimerase (RBP4E), EC 5.1.3.4
   L-Ribulose 5-phosphate <=> D-Xylulose 5-phosphate  (cytosol)
   Rhea 22368, 22369; KEGG R05850; MetaNetX MNXR103434

44. Arginine deiminase (ARGDr), EC 3.5.3.6
   L-Arginine + H2O => L-Citrulline + Ammonium  (cytosol)
   Genes: NODE_3_length_709285_cov_42_703173_212
   Rhea 19597, 19598; KEGG R00552; MetaNetX MNXR95941

45. L-ascorbate 6-phosphate lactonase (ASCBPL), EC 3.1.1.-
   L-ascorbate-6-phosphate + H2O => 3-keto-L-gulonate-6-phosphate + H+  (cytosol)
   Rhea 28803, 28804; KEGG R07677; MetaNetX MNXR138067

46. 3-keto-L-gulonate 6-phosphate decarboxylase (KG6PDC), EC 4.1.1.85
   3-keto-L-gulonate-6-phosphate + H+ => CO2 + L-Xylulose 5-phosphate  (cytosol)
   Rhea 14353, 14354; KEGG R07125; MetaNetX MNXR100935

47. L-xylulose 5-phosphate 3-epimerase (X5PL3E), EC 5.-.-.-, 5.1.3.22
   L-Xylulose 5-phosphate => L-Ribulose 5-phosphate  (cytosol)
   Rhea 18497, 18498; KEGG R03244; MetaNetX MNXR105224

48. 3,5-cyclic-nucleotide phosphodiesterase (CDGUNPD)
   Cyclic diguanosine monophosphate + H2O => 5-Phosphoguanylyl(3->5)guanosine + H+  (cytosol)
   Genes: NODE_11_length_128411_cov_42_584063_100 or NODE_11_length_128411_cov_42_584063_68 or NODE_1_length_875225_cov_42_562440_241 or NODE_1_length_875225_cov_42_562440_243 or NODE_1_length_875225_cov_42_562440_341 or NODE_2_length_738414_cov_42_341736_373 or NODE_2_length_738414_cov_42_341736_580 or NODE_2_length_738414_cov_42_341736_598 or NODE_3_length_709285_cov_42_703173_214 or NODE_5_length_437881_cov_41_577754_192 or NODE_5_length_437881_cov_41_577754_4 or NODE_8_length_224029_cov_42_417701_44
   MetaNetX MNXR96524

49. Diacetylchitobiose-6-phosphate hydrolase (DC6PH)
   Diacetylchitobiose-6-phosphate + H2O => N-Acetyl-D-glucosamine 6-phosphate + N-Acetyl-D-glucosamine  (cytosol)
   MetaNetX MNXR96671

50. 2,4-dihydroxyhept-2-ene-1,7-dioic acid aldolase (DHEDAA), EC 4.1.2.52
   2,4-Dihydroxyhept-2-enedioate => Pyruvate + Succinic semialdehyde  (cytosol)
   KEGG R01647; MetaNetX MNXR138233

51. 2,5-diketo-D-gluconate reductase (DKGLCNR1)
   2,5-diketo-D-gluconate + H+ + NADPH => 2-Dehydro-L-gulonate + NADP+  (cytosol)
   Genes: NODE_4_length_586607_cov_42_502454_225
   MetaNetX MNXR97489

52. 2-Dehydro-L-gulonate reductase to gluconate (NADH) (2DGULRGx)
   2-Dehydro-L-gulonate + H+ + NADH => D-Gluconate + NAD+  (cytosol)
   MetaNetX MNXR94785

53. Gluconokinase (GNK), EC 2.7.1.12
   ATP + D-Gluconate => 6-Phospho-D-gluconate + ADP + H+  (cytosol)
   Genes: NODE_4_length_586607_cov_42_502454_123
   Rhea 19433, 19434; KEGG R01737; MetaNetX MNXR100390

54. Formyl-CoA Transferase (FORCT), EC 2.8.3.16
   Formyl-CoA(4-) + Oxalate <=> Formate + Oxalyl-CoA  (cytosol)
   Genes: NODE_12_length_113060_cov_41_574721_60
   Rhea 16545, 16546; KEGG R07290; MetaNetX MNXR99616

55. Fructose-1-phosphate kinase (FRUK), EC 2.7.1.56
   ATP + D-Fructose 1-phosphate => ADP + D-Fructose 1,6-bisphosphate + H+  (cytosol)
   Genes: NODE_1_length_875225_cov_42_562440_48
   Rhea 14213, 14214; MetaNetX MNXR99652

56. Galactarate dehydratase (GALCTD), EC 4.2.1.42
   D-Galactarate => 5-Dehydro-4-deoxy-D-glucarate + H2O  (cytosol)
   Genes: NODE_15_length_83637_cov_43_660544_41
   Rhea 16005, 16006; KEGG R05608; MetaNetX MNXR99955

57. Galactonate dehydratase (GALCTND), EC 4.2.1.140, 4.2.1.6
   D-Galactonate => 2-Dehydro-3-deoxy-D-galactonate + H2O  (cytosol)
   Rhea 18649, 18650; KEGG R03033; MetaNetX MNXR99957

58. 2-dehydro-3-deoxygalactonokinase (DDGALK), EC 2.7.1.178, 2.7.1.58
   2-Dehydro-3-deoxy-D-galactonate + ATP => 2-Dehydro-3-deoxy-D-galactonate 6-phosphate + ADP + H+  (cytosol)
   Rhea 16525, 16526; KEGG R03387; MetaNetX MNXR97213

59. Galactokinase (GALKr), EC 2.7.1.6
   ATP + D-Galactose <=> ADP + Alpha-D-Galactose 1-phosphate + H+  (cytosol)
   Rhea 13553, 13554; KEGG R01092; MetaNetX MNXR99985

60. UDPglucose--hexose-1-phosphate uridylyltransferase (UGLT), EC 2.7.7.12
   Alpha-D-Galactose 1-phosphate + UDPglucose <=> D-Glucose 1-phosphate + UDPgalactose  (cytosol)
   Rhea 13989, 13990; KEGG R00955; MetaNetX MNXR143436

61. Phosphoglucomutase (PGMT), EC 5.4.2.2, 5.4.2.5, 5.4.2.8
   D-Glucose 1-phosphate <=> D-Glucose 6-phosphate  (cytosol)
   Genes: NODE_3_length_709285_cov_42_703173_38
   KEGG R08639; MetaNetX MNXR102548

62. Alpha,alpha-trehalose-phosphate synthase (UDP-forming) (TRE6PS), EC 2.4.1.15
   D-Glucose 6-phosphate + UDPglucose => H+ + Alpha,alpha'-Trehalose 6-phosphate + UDP  (cytosol)
   Genes: NODE_4_length_586607_cov_42_502454_395
   Rhea 18889, 18890; KEGG R00836, R06043; MetaNetX MNXR143415

63. Trehalose-phosphatase (TRE6PP), EC 3.1.3.12
   H2O + Alpha,alpha'-Trehalose 6-phosphate => Phosphate + Trehalose  (cytosol)
   Genes: NODE_4_length_586607_cov_42_502454_397
   Rhea 23420, 23421; KEGG R02778, R06228; MetaNetX MNXR104926

64. Maltose trehalose isomerase (MTI), EC 5.4.99.16
   Trehalose <=> Maltose  (cytosol)
   Rhea 15145, 15146; KEGG R01557, R06218; MetaNetX MNXR101757

65. UDPglucose 4-epimerase (UDPG4E), EC 5.1.3.2
   UDPglucose <=> UDPgalactose  (cytosol)
   Genes: NODE_15_length_83637_cov_43_660544_59 or NODE_1_length_875225_cov_42_562440_39 or NODE_2_length_738414_cov_42_341736_535 or NODE_3_length_709285_cov_42_703173_222 or NODE_3_length_709285_cov_42_703173_224
   Rhea 22168, 22169; KEGG R00291; MetaNetX MNXR143428

66. Galactitol-1-phosphate dehydrogenase (GLTPD), EC 1.1.1.251
   Galactitol 1-phosphate + NAD+ <=> H+ + NADH + D-Tagatose 6-phosphate  (cytosol)
   KEGG R05571; MetaNetX MNXR100275

67. 3-phosphohydroxypyruvate phosphatase (HPYRP)
   3-Phosphohydroxypyruvate + H2O => Hydroxypyruvate + Phosphate  (cytosol)
   Genes: NODE_6_length_421835_cov_42_250197_356

68. Hydroxypyruvate isomerase (HPYRI), EC 5.3.1.22
   Hydroxypyruvate <=> 2-Hydroxy-3-oxopropanoate  (cytosol)
   Genes: NODE_17_length_49623_cov_42_238342_13 or NODE_6_length_421835_cov_42_250197_271
   Rhea 11952, 11953; KEGG R01394; MetaNetX MNXR100692

69. Tartronate semialdehyde reductase (TRSARr), EC 1.1.1.60
   2-Hydroxy-3-oxopropanoate + H+ + NADH <=> (R)-Glycerate + NAD+  (cytosol)
   Genes: NODE_17_length_49623_cov_42_238342_14
   Rhea 18845, 18846; KEGG R01745; MetaNetX MNXR100682

70. Hydroxypyruvate reductase (NADH) (HPYRRx), EC 1.1.1.26, 1.1.1.29, 1.1.1.81
   H+ + Hydroxypyruvate + NADH => (R)-Glycerate + NAD+  (cytosol)
   Genes: NODE_7_length_319755_cov_42_282197_181
   Rhea 17905, 17906; KEGG R01388; MetaNetX MNXR100325

71. Hydroxypyruvate reductase (NADPH) (HPYRRy), EC 1.1.1.79, 1.1.1.81
   H+ + Hydroxypyruvate + NADPH => (R)-Glycerate + NADP+  (cytosol)
   Genes: NODE_17_length_49623_cov_42_238342_15
   Rhea 18657, 18658; KEGG R01392; MetaNetX MNXR100336

72. Myo-Inositol:oxygen oxidoreductase (INOSTO), EC 1.13.99.1
   Myo-Inositol + O2 <=> D-Glucuronate + H2O + H+  (cytosol)
   Rhea 23696, 23697; KEGG R01184; MetaNetX MNXR100839

73. B-galactosidase (LACZpp), EC 3.2.1.108, 3.2.1.23
   H2O + Lactose => D-Galactose + D-Glucose  (periplasm)
   Genes: NODE_8_length_224029_cov_42_417701_4
   Rhea 10076, 10077; KEGG R01100, R06114; MetaNetX MNXR101000

74. Mannitol-1-phosphate 5-dehydrogenase (M1PD), EC 1.1.1.17
   D-Mannitol 1-phosphate + NAD+ <=> D-Fructose 6-phosphate + H+ + NADH  (cytosol)
   Rhea 19661, 19662; KEGG R02703; MetaNetX MNXR101311

75. Mannose-6-phosphate isomerase (MAN6PI), EC 5.3.1.8
   D-Mannose 6-phosphate <=> D-Fructose 6-phosphate  (cytosol)
   Genes: NODE_2_length_738414_cov_42_341736_414 or NODE_7_length_319755_cov_42_282197_99
   KEGG R01819; MetaNetX MNXR101382

76. Sorbitol-6-phosphate dehydrogenase (SBTPD), EC 1.1.1.140
   NAD+ + D-Sorbitol 6-phosphate <=> D-Fructose 6-phosphate + H+ + NADH  (cytosol)
   Rhea 19837, 19838; KEGG R05607; MetaNetX MNXR104285

77. 2-O-alpha-mannosyl-6-phosphate-D-glycerate hydrolase (MANPGH), EC 3.2.1.170
   H2O + 2(alpha-D-Mannosyl-6-phosphate)-D-glycerate => (R)-Glycerate + D-Mannose 6-phosphate  (cytosol)
   KEGG R09645; MetaNetX MNXR101397

78. Phosphomannomutase (PMANM), EC 5.4.2.8
   D-Mannose 1-phosphate <=> D-Mannose 6-phosphate  (cytosol)
   Genes: NODE_3_length_709285_cov_42_703173_38
   Rhea 11140, 11141; KEGG R01818; MetaNetX MNXR101729

79. 3-Methylbutanoyl-CoA:(acceptor) 2,3-oxidoreductase (MBCOAi), EC 1.3.8.4, 1.3.8.7, 1.3.99.10
   FAD + Isovaleryl-CoA <=> 3-Methylbut-2-enoyl-CoA + FADH2  (cytosol)
   Genes: NODE_5_length_437881_cov_41_577754_308
   Rhea 12276, 12277; KEGG R04095; MetaNetX MNXR95318

80. 2-Oxobutanoate formate lyase (OBTFL), EC 2.3.1.54
   2-Oxobutanoate + CoA => Formate + Propanoyl-CoA  (cytosol)
   Genes: NODE_3_length_709285_cov_42_703173_538
   Rhea 28054, 28055; KEGG R06987; MetaNetX MNXR102135

81. Ring 1,2-phenylacetyl-CoA epoxidase (NADPH) (PACCOAE)
   H+ + NADPH + O2 + Phenylacetyl-CoA => H2O + NADP+ + Ring 1,2-epoxyphenylacetyl-CoA  (cytosol)
   Genes: NODE_3_length_709285_cov_42_703173_489
   MetaNetX MNXR102314

82. Ring 1,2-epoxyphenylacetyl-CoA isomerase (oxepin-CoA forming) (REPHACCOAI)
   Ring 1,2-epoxyphenylacetyl-CoA <=> 2-oxepin-2(3H)-ylideneacetyl-CoA  (cytosol)
   Genes: NODE_2_length_738414_cov_42_341736_570
   MetaNetX MNXR103993

83. Oxepin-CoA hydrolase/ 3-oxo-5,6-dehydrosuberyl-CoA semialdehyde dehydrogenase (NADP+) (OXCOAHDH)
   2-oxepin-2(3H)-ylideneacetyl-CoA + 2 H2O + NADP+ => 3-oxo-5,6-dehydrosuberyl-CoA + 2 H+ + NADPH  (cytosol)
   Rhea 34875, 34876; MetaNetX MNXR102240

84. 3-oxo-5,6-dehydrosuberyl-CoA thiolase (OXDHCOAT), EC 2.3.1.223
   3-oxo-5,6-dehydrosuberyl-CoA + CoA => 2,3-dehydroadipyl-CoA + Acetyl-CoA  (cytosol)
   Genes: NODE_2_length_738414_cov_42_341736_570
   Rhea 34439, 34440; MetaNetX MNXR102241

85. 2,3-dehydroadipyl-CoA hydratase (DHACOAH), EC 4.2.1.17
   2,3-dehydroadipyl-CoA + H2O <=> (3S)-3-Hydroxyadipyl-CoA  (cytosol)
   Genes: NODE_1_length_875225_cov_42_562440_363
   Rhea 34863, 34864; MetaNetX MNXR97357

86. Acetyl-CoA:acetoacetyl-CoA transferase (ACACCT), EC 2.8.3.8, 2.8.3.9
   Acetoacetate + Acetyl-CoA => Acetoacetyl-CoA + Acetate  (cytosol)
   Genes: NODE_5_length_437881_cov_41_577754_298
   Rhea 27806, 27807; KEGG R01359; MetaNetX MNXR95193

87. Acetyl-CoA:hexanoate-CoA transferase (HXCT), EC 2.8.3.8
   Acetyl-CoA + Hexanoate (n-C6:0) => Acetate + Hexanoyl-CoA (n-C6:0CoA)  (cytosol)
   Genes: NODE_5_length_437881_cov_41_577754_298
   MetaNetX MNXR100751

88. Phenylacetyl-CoA thioesterase (PACOAT)
   H2O + Phenylacetyl-CoA => CoA + H+ + Phenylacetic acid  (cytosol)
   Genes: NODE_3_length_709285_cov_42_703173_178

89. Phosphoglycolate phosphatase (PGLYCP), EC 3.1.3.18
   2-Phosphoglycolate + H2O => Glycolate + Phosphate  (cytosol)
   Genes: NODE_2_length_738414_cov_42_341736_21 or NODE_2_length_738414_cov_42_341736_388 or NODE_6_length_421835_cov_42_250197_40 or NODE_8_length_224029_cov_42_417701_173 or NODE_9_length_189331_cov_42_463098_177
   Rhea 14369, 14370; KEGG R01334; MetaNetX MNXR102543

90. Glycolate oxidase (GLYCTO2)
   Glycolate + Ubiquinone-8 => Glyoxylate + Ubiquinol-8  (cytosol)
   Genes: NODE_1_length_875225_cov_42_562440_717 and NODE_1_length_875225_cov_42_562440_718 and NODE_1_length_875225_cov_42_562440_719
   MetaNetX MNXR100339

91. Glycolate oxidase (GLYCTO3)
   Glycolate + Menaquinone 8 => Glyoxylate + Menaquinol 8  (cytosol)
   Genes: NODE_1_length_875225_cov_42_562440_717 and NODE_1_length_875225_cov_42_562440_718 and NODE_1_length_875225_cov_42_562440_719
   MetaNetX MNXR100340

92. Glycolate oxidase (GLYCTO4)
   2-Demethylmenaquinone 8 + Glycolate => 2-Demethylmenaquinol 8 + Glyoxylate  (cytosol)
   Genes: NODE_1_length_875225_cov_42_562440_717 and NODE_1_length_875225_cov_42_562440_718 and NODE_1_length_875225_cov_42_562440_719
   MetaNetX MNXR100341

93. Phosphopentomutase (PPM), EC 5.4.2.2, 5.4.2.7
   Alpha-D-Ribose 1-phosphate <=> Alpha-D-Ribose 5-phosphate  (cytosol)
   Genes: NODE_3_length_709285_cov_42_703173_38
   MetaNetX MNXR103115

94. Phosphopentomutase 2 (deoxyribose) (PPM2), EC 5.4.2.7
   2-Deoxy-D-ribose 1-phosphate <=> 2-Deoxy-D-ribose 5-phosphate  (cytosol)
   Rhea 25205, 25206; KEGG R02749; MetaNetX MNXR103116

95. Deoxyribose-phosphate aldolase (DRPA), EC 4.1.2.4
   2-Deoxy-D-ribose 5-phosphate => Acetaldehyde + Glyceraldehyde 3-phosphate  (cytosol)
   Genes: NODE_9_length_189331_cov_42_463098_149
   Rhea 12821, 12822; KEGG R01066; MetaNetX MNXR97787

96. Ribose 1-phosphokinase (R1PK)
   ATP + Alpha-D-Ribose 1-phosphate => ADP + H+ + D-Ribose 1,5-bisphosphate  (cytosol)
   Rhea 29775, 29776; MetaNetX MNXR103408

97. Ribose-1,5-bisphosphokinase (R15BPK), EC 2.7.4.23
   ATP + D-Ribose 1,5-bisphosphate => ADP + 5-Phospho-alpha-D-ribose 1-diphosphate  (cytosol)
   Genes: NODE_1_length_875225_cov_42_562440_773
   Rhea 20109, 20110; KEGG R06836; MetaNetX MNXR103407

98. Taurine dioxygenase (TAUDO), EC 1.14.11.17
   2-Oxoglutarate + O2 + Taurine => Aminoacetaldehyde + CO2 + H+ + Sulfite + Succinate  (cytosol)
   Genes: NODE_2_length_738414_cov_42_341736_357 or NODE_2_length_738414_cov_42_341736_358 or NODE_4_length_586607_cov_42_502454_49
   Rhea 15909, 15910; KEGG R05320; MetaNetX MNXR104730

99. Acyl-CoA dehydrogenase (pentanoyl-CoA) (VCOAD)
   FAD + Pentanoyl-CoA <=> FADH2 + Pent-2-enoyl-CoA  (cytosol)
   Genes: NODE_10_length_162448_cov_42_385656_145 or NODE_11_length_128411_cov_42_584063_15 or NODE_11_length_128411_cov_42_584063_16 or NODE_2_length_738414_cov_42_341736_439 or NODE_3_length_709285_cov_42_703173_360 or NODE_5_length_437881_cov_41_577754_352 or NODE_6_length_421835_cov_42_250197_328
   Rhea 43456, 43457; MetaNetX MNXR105196

100. Xylose isomerase (XYLI1), EC 5.3.1.5
   D-Xylose <=> D-Xylulose  (cytosol)
   Rhea 22816, 22817; KEGG R01432; MetaNetX MNXR105253

101. Xylulokinase (XYLK), EC 2.7.1.17
   ATP + D-Xylulose => ADP + H+ + D-Xylulose 5-phosphate  (cytosol)
   Genes: NODE_8_length_224029_cov_42_417701_126
   Rhea 10964, 10965; KEGG R01639; MetaNetX MNXR105255

102. L-xylulokinase (XYLK2), EC 2.7.1.53
   ATP + L-Xylulose => ADP + H+ + L-Xylulose 5-phosphate  (cytosol)
   Rhea 18869, 18870; KEGG R01901; MetaNetX MNXR138925

103. Gamma-glutamyl-gamma aminobutyric acid dehydrogenase (GGGABADr), EC 1.2.1.-
   Gamma-glutamyl-gamma-butyraldehyde + H2O + NADP+ <=> Gamma-glutamyl-gamma aminobutyric acid + 2 H+ + NADPH  (cytosol)
   Rhea 28410, 28411; KEGG R07418; MetaNetX MNXR100113

104. Gamma-glutamyl-gamma-aminobutyric acid hydrolase (GGGABAH), EC 3.5.1.94
   Gamma-glutamyl-gamma aminobutyric acid + H2O => 4-Aminobutanoate + L-Glutamate  (cytosol)
   Genes: NODE_1_length_875225_cov_42_562440_267 or NODE_3_length_709285_cov_42_703173_127 or NODE_5_length_437881_cov_41_577754_113
   Rhea 19737, 19738; KEGG R07419; MetaNetX MNXR100114

105. Gamma glutamyl putrescine synthase (GGPTRCS), EC 6.3.1.11
   ATP + L-Glutamate + Putrescine => ADP + Gamma-glutamyl-putrescine + H+ + Phosphate  (cytosol)
   Genes: NODE_10_length_162448_cov_42_385656_52 or NODE_12_length_113060_cov_41_574721_4 or NODE_14_length_110443_cov_41_933700_106 or NODE_2_length_738414_cov_42_341736_57 or NODE_3_length_709285_cov_42_703173_126 or NODE_3_length_709285_cov_42_703173_128
   MetaNetX MNXR100132

106. Gamma glutamyl putrescine oxidase (GGPTRCO)
   Gamma-glutamyl-putrescine + H2O + O2 => Gamma-glutamyl-gamma-butyraldehyde + Hydrogen peroxide + Ammonium  (cytosol)
   Genes: NODE_10_length_162448_cov_42_385656_53 or NODE_12_length_113060_cov_41_574721_2 or NODE_17_length_49623_cov_42_238342_3 or NODE_2_length_738414_cov_42_341736_59 or NODE_3_length_709285_cov_42_703173_49 or NODE_5_length_437881_cov_41_577754_273 or NODE_8_length_224029_cov_42_417701_90
   MetaNetX MNXR100131

Genes: NODE_20_length_19242_cov_45_013968_3, NODE_5_length_437881_cov_41_577754_298, NODE_1_length_875225_cov_42_562440_433, NODE_1_length_875225_cov_42_562440_314, NODE_12_length_113060_cov_41_574721_78, NODE_15_length_83637_cov_43_660544_53, NODE_1_length_875225_cov_42_562440_579, NODE_2_length_738414_cov_42_341736_667, NODE_4_length_586607_cov_42_502454_466, NODE_5_length_437881_cov_41_577754_204, NODE_5_length_437881_cov_41_577754_334, NODE_7_length_319755_cov_42_282197_202, NODE_2_length_738414_cov_42_341736_575, NODE_2_length_738414_cov_42_341736_632, NODE_4_length_586607_cov_42_502454_370, NODE_7_length_319755_cov_42_282197_101, NODE_2_length_738414_cov_42_341736_258, NODE_14_length_110443_cov_41_933700_3, NODE_7_length_319755_cov_42_282197_84, NODE_3_length_709285_cov_42_703173_212, NODE_11_length_128411_cov_42_584063_100, NODE_11_length_128411_cov_42_584063_68, NODE_1_length_875225_cov_42_562440_241, NODE_1_length_875225_cov_42_562440_243, NODE_1_length_875225_cov_42_562440_341, NODE_2_length_738414_cov_42_341736_373, NODE_2_length_738414_cov_42_341736_580, NODE_2_length_738414_cov_42_341736_598, NODE_3_length_709285_cov_42_703173_214, NODE_5_length_437881_cov_41_577754_192, NODE_5_length_437881_cov_41_577754_4, NODE_8_length_224029_cov_42_417701_44, NODE_1_length_875225_cov_42_562440_363, NODE_3_length_709285_cov_42_703173_166, NODE_4_length_586607_cov_42_502454_225, NODE_9_length_189331_cov_42_463098_149, NODE_2_length_738414_cov_42_341736_568, NODE_3_length_709285_cov_42_703173_401, NODE_12_length_113060_cov_41_574721_60, NODE_1_length_875225_cov_42_562440_48, NODE_5_length_437881_cov_41_577754_7, NODE_15_length_83637_cov_43_660544_41, NODE_1_length_875225_cov_42_562440_267, NODE_3_length_709285_cov_42_703173_127, NODE_5_length_437881_cov_41_577754_113, NODE_10_length_162448_cov_42_385656_53, NODE_12_length_113060_cov_41_574721_2, NODE_17_length_49623_cov_42_238342_3, NODE_2_length_738414_cov_42_341736_59, NODE_3_length_709285_cov_42_703173_49, NODE_5_length_437881_cov_41_577754_273, NODE_8_length_224029_cov_42_417701_90, NODE_10_length_162448_cov_42_385656_52, NODE_12_length_113060_cov_41_574721_4, NODE_14_length_110443_cov_41_933700_106, NODE_2_length_738414_cov_42_341736_57, NODE_3_length_709285_cov_42_703173_126, NODE_3_length_709285_cov_42_703173_128, NODE_1_length_875225_cov_42_562440_717, NODE_1_length_875225_cov_42_562440_718, NODE_1_length_875225_cov_42_562440_719, NODE_1_length_875225_cov_42_562440_457, NODE_4_length_586607_cov_42_502454_123, NODE_7_length_319755_cov_42_282197_170, NODE_3_length_709285_cov_42_703173_377, NODE_17_length_49623_cov_42_238342_13, NODE_6_length_421835_cov_42_250197_271, NODE_6_length_421835_cov_42_250197_356, NODE_7_length_319755_cov_42_282197_181, NODE_17_length_49623_cov_42_238342_15, NODE_8_length_224029_cov_42_417701_4, NODE_5_length_437881_cov_41_577754_242, NODE_2_length_738414_cov_42_341736_414, NODE_7_length_319755_cov_42_282197_99, NODE_5_length_437881_cov_41_577754_308, NODE_12_length_113060_cov_41_574721_59, NODE_15_length_83637_cov_43_660544_67, NODE_3_length_709285_cov_42_703173_503, NODE_15_length_83637_cov_43_660544_66, NODE_15_length_83637_cov_43_660544_65, NODE_12_length_113060_cov_41_574721_68, NODE_6_length_421835_cov_42_250197_239, NODE_3_length_709285_cov_42_703173_538, NODE_1_length_875225_cov_42_562440_724, NODE_2_length_738414_cov_42_341736_570, NODE_3_length_709285_cov_42_703173_489, NODE_3_length_709285_cov_42_703173_178, NODE_2_length_738414_cov_42_341736_21, NODE_2_length_738414_cov_42_341736_388, NODE_6_length_421835_cov_42_250197_40, NODE_8_length_224029_cov_42_417701_173, NODE_9_length_189331_cov_42_463098_177, NODE_3_length_709285_cov_42_703173_38, NODE_4_length_586607_cov_42_502454_397, NODE_7_length_319755_cov_42_282197_163, NODE_2_length_738414_cov_42_341736_407, NODE_7_length_319755_cov_42_282197_164, NODE_1_length_875225_cov_42_562440_773, NODE_8_length_224029_cov_42_417701_126, NODE_2_length_738414_cov_42_341736_357, NODE_2_length_738414_cov_42_341736_358, NODE_4_length_586607_cov_42_502454_49, NODE_4_length_586607_cov_42_502454_395, NODE_17_length_49623_cov_42_238342_14, NODE_15_length_83637_cov_43_660544_59, NODE_1_length_875225_cov_42_562440_39, NODE_2_length_738414_cov_42_341736_535, NODE_3_length_709285_cov_42_703173_222, NODE_3_length_709285_cov_42_703173_224, NODE_10_length_162448_cov_42_385656_145, NODE_11_length_128411_cov_42_584063_15, NODE_11_length_128411_cov_42_584063_16, NODE_2_length_738414_cov_42_341736_439, NODE_3_length_709285_cov_42_703173_360, NODE_5_length_437881_cov_41_577754_352, NODE_6_length_421835_cov_42_250197_328